A KEGG organism pathway
Organism: Paucimonas lemoignei (Prokaryotes > Bacteria > Betaproteobacteria > Paucimonas)
Projected from a reference pathway through KEGG orthologs, so not all of it need apply to this organism.

[Reaction sequence 1]
(1) Sulfate <=> Adenylyl sulfate. ATP + Sulfate <=> Diphosphate + Adenylyl sulfate (R00529, EC 2.7.7.4). Catalysed by bifunctional enzyme CysN/CysC: cysNC (NCTC10937_01044); sulfate adenylyltransferase subunit 2: cysD (NCTC10937_01042).
(2) Adenylyl sulfate => 3'-Phosphoadenylyl sulfate. ATP + Adenylyl sulfate <=> ADP + 3'-Phosphoadenylyl sulfate (R00509, EC 2.7.1.25). Catalysed by bifunctional enzyme CysN/CysC: cysNC.
(3) 3'-Phosphoadenylyl sulfate => Sulfite. Thioredoxin + 3'-Phosphoadenylyl sulfate <=> Thioredoxin disulfide + Sulfite + Adenosine 3',5'-bisphosphate (R02021, EC 1.8.4.8). Catalysed by phosphoadenosine phosphosulfate reductase: cysH (NCTC10937_02261).
(4) Sulfite <=> Hydrogen sulfide. Hydrogen sulfide + 3 NADP+ + 3 H2O <=> Sulfite + 3 NADPH + 3 H+ (R00858, EC 1.8.1.2). Catalysed by sulfite reductase (NADPH) flavoprotein alpha-component: narB (NCTC10937_04410), cysJ (NCTC10937_04591); sulfite reductase (NADPH) hemoprotein beta-component: sir_2 (NCTC10937_02482).

[Reaction sequence 2]
(1) L-Serine => O-Acetyl-L-serine. L-Serine + Acetyl-CoA <=> O-Acetyl-L-serine + CoA (R00586, EC 2.3.1.30). Catalysed by serine O-acetyltransferase: cysE_2 (NCTC10937_05000), cysE_1 (NCTC10937_01350).
(2) O-Acetyl-L-serine + Hydrogen sulfide => L-Cysteine. O-Acetyl-L-serine + Hydrogen sulfide <=> L-Cysteine + Acetate (R00897, EC 2.5.1.47). Catalysed by cysteine synthase: cysK (NCTC10937_01591).

[Further reactions]
  3-(Methylthio)propanoyl-CoA => 3-(Methylthio)acryloyl-CoA. 3-(Methylthio)propanoyl-CoA + Acceptor <=> 3-(Methylthio)acryloyl-CoA + Reduced acceptor (R11130, EC 1.3.99.41). Catalysed by 3-(methylsulfanyl)propanoyl-CoA dehydrogenase: NCTC10937_00569, NCTC10937_00567.
  3'-Phosphoadenylyl sulfate => Adenylyl sulfate. 3'-Phosphoadenylyl sulfate + H2O <=> Adenylyl sulfate + Orthophosphate (R00508, EC 3.1.3.7). Catalysed by 3'(2'), 5'-bisphosphate nucleotidase: cysQ (NCTC10937_00249).
  O-Succinyl-L-homoserine + Hydrogen sulfide => Succinate + L-Homocysteine. O-Succinyl-L-homoserine + Hydrogen sulfide <=> L-Homocysteine + Succinate (R01288, EC 2.5.1.-). Catalysed by O-succinylhomoserine sulfhydrylase: metZ (NCTC10937_01731).
  Thiosulfate => Sulfite. Thiosulfate + Cyanide ion <=> Sulfite + Thiocyanate (R01931, EC 2.8.1.1). Catalysed by thiosulfate/3-mercaptopyruvate sulfurtransferase: sseA (NCTC10937_00400), rhdA (NCTC10937_00742); thiosulfate sulfurtransferase: glpE (NCTC10937_04941).
  L-Homoserine => O-Succinyl-L-homoserine. Succinyl-CoA + L-Homoserine <=> CoA + O-Succinyl-L-homoserine (R01777, EC 2.3.1.46). Catalysed by homoserine O-acetyltransferase/O-succinyltransferase: metX_1 (NCTC10937_00365), metX_2 (NCTC10937_05025).
  Taurine => Sulfite. Taurine + 2-Oxoglutarate + Oxygen <=> Sulfite + Aminoacetaldehyde + Succinate + CO2 (R05320, EC 1.14.11.17). Catalysed by taurine dioxygenase: tauD2 (NCTC10937_03478).
  Alkanesulfonate => Sulfite. Alkanesulfonate + Reduced FMN + Oxygen <=> Aldehyde + FMN + Sulfite + H2O (R07210, EC 1.14.14.5). Catalysed by FMN reductase: ssuE (NCTC10937_03578); alkanesulfonate monooxygenase: ssuD_1 (NCTC10937_01894), ssuD_2 (NCTC10937_03479).
  Methanesulfonic acid => Sulfite. Methanesulfonic acid + Reduced FMN + Oxygen <=> FMN + Sulfite + H2O + Formaldehyde (R10206, EC 1.14.14.34, 1.14.14.5). Catalysed by FMN reductase: ssuE; alkanesulfonate monooxygenase: ssuD_1, ssuD_2.

[Other genes on the map]
  sbp_1 (NCTC10937_03773): extracellular solute-binding protein [K02048]
  sbp_2 (NCTC10937_05058): sulfate-binding protein [K23163]
  cysW_3 (NCTC10937_05057): binding-protein dependent transport system inner membrane protein [K02046]
  cysW_2 (NCTC10937_05056): sulfate ABC transporter permease [K02047]
  cysA_2 (NCTC10937_05055): sulfate ABC transporter ATP-binding protein [K02045; EC 7.3.2.3]
  tauA (NCTC10937_03475): taurine ABC transporter periplasmic binding protein [K15551]
  ssuC_4 (NCTC10937_03477): binding-protein dependent transport system inner membrane protein [K15552]
  cmpD_2 (NCTC10937_03476): taurine ABC transporter ATP-binding protein [K10831; EC 7.6.2.7]
  NCTC10937_03461: sulfonate transport system substrate-binding protein [K15553]
  ssuA_1 (NCTC10937_00455): ABC transporter, substrate-binding protein, aliphatic sulfonates [K15553]
  ssuA_3 (NCTC10937_02908): aliphatic sulfonate ABC transporter periplasmic substrate-binding protein [K15553]
  ssuA_4 (NCTC10937_03474): alkanesulfonate transporter substrate-binding subunit [K15553]
  ssuA_5 (NCTC10937_03480): putative phosphorous compounds metabolism-like protein [K15553]
  ssuA_6 (NCTC10937_03481): ABC transporter, substrate-binding protein, aliphatic sulfonates [K15553]
  ssuA_7 (NCTC10937_03897): ABC transporter, substrate-binding protein, aliphatic sulfonates [K15553]
  NCTC10937_05040: sulfonate transport system substrate-binding protein [K15553]
  ssuC_1 (NCTC10937_00456): binding-protein dependent transport system inner membrane protein [K15554]
  ssuC_5 (NCTC10937_03482): binding-protein dependent transport system inner membrane protein [K15554]
  ssuC_6 (NCTC10937_03485): binding-protein dependent transport system inner membrane protein [K15554]
  ssuC_7 (NCTC10937_05041): binding-protein dependent transport system inner membrane protein [K15554]
  ssuB_1 (NCTC10937_00457): aliphatic sulfonates transport ATP-binding subunit [K15555; EC 7.6.2.14]
  ssuB_3 (NCTC10937_03483): putative sulfate ester ABC transporter ATP-binding protein [K15555; EC 7.6.2.14]
  ssuB_4 (NCTC10937_03484): ABC transporter [K15555; EC 7.6.2.14]
  cmpD_3 (NCTC10937_05042): ABC transporter ATP-binding protein [K15555; EC 7.6.2.14]

[Compounds on the reference map, across all species]
Acetate; Succinate; 3'-Phosphoadenylyl sulfate; Adenosine 3',5'-bisphosphate; Sulfate; L-Serine; Acetaldehyde; Sulfur; Sulfite; L-Cysteine; L-Homocysteine; Adenylyl sulfate; Taurine; L-Homoserine; Hydrogen sulfide; Thiosulfate; Methanethiol; Dimethyl sulfide; O-Acetyl-L-serine; O-Succinyl-L-homoserine; Trithionate; Tetrathionate; 2-(Methylthio)ethanesulfonate; S,S-Dimethyl-beta-propiothetin; 3-(Methylthio)propanoate; Dimethyl sulfone; Dimethyl sulfoxide; Methanesulfonic acid; Alkanesulfonate; S-Sulfanylglutathione; Polysulfide; 3-(Methylthio)propanoyl-CoA; 3-(Methylthio)acryloyl-CoA; Protein-trisulfide

This pathway is Sulfur metabolism - Paucimonas lemoignei.
KEGG pathway plg00920
Class: Metabolism > Energy metabolism

Sulfur is an essential element for life and the metabolism of organic sulfur compounds plays an important role in the global sulfur cycle. Sulfur occurs in various oxidation states ranging from +6 in sulfate to -2 in sulfide (H2S). Sulfate reduction can occur in both an energy consuming assimilatory pathway and an energy producing dissimilatory pathway. The assimilatory pathway, which is found in a wide range of organisms, produces reduced sulfur compounds for the biosynthesis of S-containing amino acids and does not lead to direct excretion of sulfide. In the dissimilatory pathway, which is restricted to obligatory anaerobic bacterial and archaeal lineages, sulfate (or sulfur) is the terminal electron acceptor of the respiratory chain producing large quantities of inorganic sulfide. Both pathways start from the activation of sulfate by reaction with ATP to form adenylyl sulfate (APS). In the assimilatory pathway APS is converted to 3'-phosphoadenylyl sulfate (PAPS) and then reduced to sulfite, and sulfite is further reduced to sulfide by the assimilatory sulfite reductase. In the dissimilatory pathway APS is directly reduced to sulfite, and sulfite is further reduced to sulfide by the dissimilatory sulfite reductase. The capacity for oxidation of sulfur is quite widespread among bacteria and archaea, comprising phototrophs and chemolithoautotrophs. The SOX (sulfur-oxidation) system is a well-known sulfur oxidation pathway and is found in both photosynthetic and non-photosynthetic sulfur-oxidizing bacteria. Green sulfur bacteria and purple sulfur bacteria carry out anoxygenic photosynthesis with reduced sulfur compounds such as sulfide and elemental sulfur, as well as thiosulfate (in some species with the SOX system), as the electron donor for photoautotrophic growth. In some chemolithoautotrophic sulfur oxidizers (such as Thiobacillus denitrificans), it has been suggested that dissimilatory sulfur reduction enzymes operate in the reverse direction, forming a sulfur oxidation pathway from sulfite to APS and then to sulfate.

[Modules complete in this genome]
  Cysteine biosynthesis, serine => cysteine (M00021)
  Assimilatory sulfate reduction, sulfate => H2S (M00176)

[Related pathways]
  Glycine, serine and threonine metabolism; Cysteine and methionine metabolism; Methane metabolism; Other carbon fixation pathways
